Organism: Acetobacter pomorum. Proteins placed by automatic annotation (unreviewed entries).

Sub-pathway: AMP from IMP
Step 1 of 2: adenylosuccinate synthase (EC 6.3.4.4). Genes: purA (CSR02_00635, A0A2G4RG61)
  IMP + L-aspartate + GTP = N(6)-(1,2-dicarboxyethyl)-AMP + GDP + phosphate + 2 H(+) [RHEA:15753]
Step 2 of 2: adenylosuccinate lyase (EC 4.3.2.2). Genes: CSR02_11900 (A0A2G4RAX5)
  (2S)-2-[5-amino-1-(5-phospho-beta-D-ribosyl)imidazole-4-carboxamido]succinate = 5-amino-1-(5-phospho-beta-D-ribosyl)imidazole-4-carboxamide + fumarate [RHEA:23920]
  N(6)-(1,2-dicarboxyethyl)-AMP = fumarate + AMP [RHEA:16853]

Pathway: AMP biosynthesis via de novo pathway (purine metabolism) in Acetobacter pomorum.
